Organism: Micromonospora coxensis. Proteins placed by automatic annotation (unreviewed entries).

Sub-pathway: malonyl-CoA from acetyl-CoA
Step 1 of 1: acetyl-CoA carboxytransferase (EC 2.1.3.15). Genes: accD (GA0070614_0955, A0A1C5H863)
  N(6)-carboxybiotinyl-L-lysyl-[protein] + acetyl-CoA = N(6)-biotinyl-L-lysyl-[protein] + malonyl-CoA [RHEA:54728]

Pathway: malonyl-CoA biosynthesis (lipid metabolism) in Micromonospora coxensis.
